A KEGG organism pathway
Organism: Flavivirga abyssicola (Prokaryotes > Bacteria > Bacteroidota > Flavivirga)
The steps and any description are KEGG's general ones. This genome's genes are matched to them by orthology.

[Reactions]
  Octadecanoyl-[acyl-carrier protein] => Oleoyl-[acyl-carrier protein]. Octadecanoyl-[acyl-carrier protein] + 2 Reduced ferredoxin + Oxygen + 2 H+ <=> Oleoyl-[acyl-carrier protein] + 2 Oxidized ferredoxin + 2 H2O (R03370, EC 1.14.19.2). Catalysed by acyl-[acyl-carrier protein] desaturase: Q4Q34_06515.

Name of this pathway: Biosynthesis of unsaturated fatty acids - Flavivirga abyssicola
KEGG pathway fay01040
Class: Metabolism > Lipid metabolism
